Organism: Limosilactobacillus mucosae LM1. Proteins placed by automatic annotation (unreviewed entries).

Sub-pathway: (R)-pantoate from 3-methyl-2-oxobutanoate
Step 2 of 2: 2-dehydropantoate 2-reductase (EC 1.1.1.169). Genes: LBLM1_09325 (A0A0D4CMJ8)
  (R)-pantoate + NADP(+) = 2-dehydropantoate + NADPH + H(+) [RHEA:16233]

Pathway: (R)-pantothenate biosynthesis (cofactor biosynthesis) in Limosilactobacillus mucosae LM1.
